KDO(2)-lipid A biosynthesis in Pseudodesulfovibrio senegalensis

Class: Glycolipid biosynthesis. Proteins placed by automatic annotation (unreviewed entries).

Other members. Genes: acpP (F8A88_06515, A0A6N6N2P7)
